Organism: Sphaerisporangium album. Proteins placed by automatic annotation (unreviewed entries).

Member: phosphoenolpyruvate carboxykinase (GTP) (EC 4.1.1.32). Genes: pckG (DQ384_11490, A0A367FNS2)
  oxaloacetate + GTP = phosphoenolpyruvate + GDP + CO2 [RHEA:10388]
Member: fructose-bisphosphatase (EC 3.1.3.11). Genes: glpX (DQ384_11610, A0A367FN66)
  beta-D-fructose 1,6-bisphosphate + H2O = beta-D-fructose 6-phosphate + phosphate [RHEA:11064]
Member: triose-phosphate isomerase (EC 5.3.1.1). Genes: tpiA (DQ384_18630, A0A367FGV7)
  D-glyceraldehyde 3-phosphate = dihydroxyacetone phosphate [RHEA:18585]

Pathway: gluconeogenesis (carbohydrate biosynthesis) in Sphaerisporangium album.
